TCA cycle in Idiomarina loihiensis L2TR

Genome GCF_000008465.1 (Gammaproteobacteria); 15 of 16 orthologous groups present.

- GltA, Citrate synthase (COG0372; EC 2.3.3.16): IL_RS07315 (WP_011234672.1, 374 aa), IL_RS07730 (WP_011234751.1, 426 aa)
  oxaloacetate + acetyl-CoA + H2O = citrate + CoA + H(+)
- AcnA, Aconitase A (COG1048; EC 4.2.1.3): IL_RS07310 (WP_011234671.1, 864 aa), IL_RS07850 (WP_011234775.1, 889 aa)
  citrate = D-threo-isocitrate
- AcnB, Aconitase B (COG1049; EC 4.2.1.3): IL_RS02375 (WP_011233729.1, 862 aa)
  citrate = D-threo-isocitrate
- IcdM, Isocitrate dehydrogenase (COG2838; EC 1.1.1.42): IL_RS07350 (WP_011234679.1, 741 aa)
  D-threo-isocitrate + NADP(+) = 2-oxoglutarate + CO2 + NADPH
- LeuB, Isocitrate dehydrogenase (COG0473; EC 1.1.1.42): IL_RS04385 (WP_011234112.1, 334 aa)
  D-threo-isocitrate + NADP(+) = 2-oxoglutarate + CO2 + NADPH
- SucA, 2-oxoglutarate dehydrogenase complex, dehydrogenase (E1) component (COG0567; EC 1.2.4.2): IL_RS07705 (WP_011234746.1, 935 aa)
  N(6)-[(R)-lipoyl]-L-lysyl-[protein] + 2-oxoglutarate + H(+) = N(6)-[(R)-S(8)-succinyldihydrolipoyl]-L-lysyl-[protein] + CO2
- SucD, Succinyl-CoA synthetase, alpha subunit (COG0074; EC 6.2.1.5): IL_RS07690 (WP_011234743.1, 290 aa)
  succinate + ATP + CoA = succinyl-CoA + ADP + phosphate
- SucC, Succinyl-CoA synthetase, beta subunit (COG0045; EC 6.2.1.5): IL_RS07695 (WP_011234744.1, 388 aa)
  succinate + ATP + CoA = succinyl-CoA + ADP + phosphate
- SdhA, Succinate dehydrogenase, flavoprotein subunit (COG1053; EC 1.3.5.1): IL_RS07715 (WP_011234748.1, 588 aa)
  a quinone + succinate = fumarate + a quinol
- SdhB/FrdB, Succinate dehydrogenase, Fe-S protein subunit (COG0479; EC 1.3.5.1): IL_RS07710 (WP_011234747.1, 237 aa)
  a quinone + succinate = fumarate + a quinol
- TtdA, Fumarate hydratase class I, N-terminal domain (COG1951; EC 4.2.1.2): IL_RS08720 (WP_011234941.1, 507 aa)
  (S)-malate = fumarate + H2O
- FumA, Fumarate hydratase class I, C-terminal domain (COG1838; EC 4.2.1.2): IL_RS08720 (WP_011234941.1, 507 aa)
  (S)-malate = fumarate + H2O
- FumC, Fumarase hydratase, class II (COG0114; EC 4.2.1.2): IL_RS04760 (WP_011234188.1, 460 aa)
  (S)-malate = fumarate + H2O
- Mdh, Malate dehydrogenase (COG0039; EC 1.1.1.37): IL_RS02395 (WP_011233733.1, 310 aa)
  (S)-malate + NAD(+) = oxaloacetate + NADH + H(+)
- AllD, Malate dehydrogenase (COG2055; EC 1.1.1.37): IL_RS06220 (WP_011234461.1, 356 aa)
  (S)-malate + NAD(+) = oxaloacetate + NADH + H(+)
Not found in this genome: Icd (COG0538)
